Organism: Lolium perenne
Source: MapMan bin assignment (PLAZA 5.0)

Genes assigned to this bin (12):
V3.Lp_chr1_0G11306 V3.Lp_chr1_0G15760 V3.Lp_chr1_0G15762 V3.Lp_chr1_0G15768 V3.Lp_chr1_0G15772 V3.Lp_chr3_0G12700 V3.Lp_chr3_0G15742 V3.Lp_chr3_0G15834 V3.Lp_chr4_0G9426 V3.Lp_chr5_0G1436 V3.Lp_chr5_0G7346 V3.Lp_chr6_0G8350

MapMan bin: Multi-process regulation > calcium-dependent signalling > CBL-CIPK calcium sensor and kinase complex > calcium sensor (CBL)
Identifier: 27.7.6.1
Parent bin: Multi-process regulation > calcium-dependent signalling > CBL-CIPK calcium sensor and kinase complex
